Complex: Predicted complex AIRE-ALOXE3-APTX-CTSH and others
Organism: Homo sapiens
Complex Portal accession: CPX-18657

Components:
1. IMPA2 (Inositol monophosphatase 2, UniProt O14732)
2. AIRE (Autoimmune regulator, UniProt O43918)
3. IFNA4 (Interferon alpha-4, UniProt P05014)
4. CTSH (Pro-cathepsin H, UniProt P09668)
5. ZIC1 (Zinc finger protein ZIC 1, UniProt Q15915)
6. PSAPL1 (Proactivator polypeptide-like 1, UniProt Q6NUJ1)
7. GDPD3 (Lysophospholipase D GDPD3, UniProt Q7L5L3)
8. APTX (Aprataxin, UniProt Q7Z2E3)
9. SLCO6A1 (Solute carrier organic anion transporter family member 6A1, UniProt Q86UG4)
10. SDR9C7 (Short-chain dehydrogenase/reductase family 9C member 7, UniProt Q8NEX9)
11. ALOXE3 (Hydroperoxide isomerase ALOXE3, UniProt Q9BYJ1)
12. RNASE7 (Ribonuclease 7, UniProt Q9H1E1)
13. PLK2 (Serine/threonine-protein kinase PLK2, UniProt Q9NYY3)
14. THAP10 (THAP domain-containing protein 10, UniProt Q9P2Z0)

hu.MAP: huMAP3_12091.1
Evidence: machine learning method evidence used in automatic assertion (ECO:0008004)